Pathway: Neuroactive ligand-receptor interaction - Pseudopodoces humilis (Tibetan ground-tit)
KEGG pathway phi04080
Organism: Pseudopodoces humilis (Tibetan ground-tit) (Eukaryotes > Animals > Birds > Passeriformes)
Genes are placed on KEGG's reference pathway by orthology. The organism may not use every step.
Class: Environmental Information Processing > Signaling molecules and interaction

Interactions and regulation (reference wiring, genes placed by orthology)
* Acetylcholine activates CHRM2 group (CHRM2, CHRM3, CHRM4, CHRM5).
* L-Adrenaline/L-Noradrenaline activates ADRA1A group (ADRA1A, ADRA1B, ADRA1D, ADRA2A, ADRA2C, ADRB1, ADRB2, ADRB3, LOC102102017).
* Dopamine activates DRD1 group (DRD1, DRD2, DRD3, DRD4, DRD5, 102101295 [DRD5], 102112671 [DRD5]).
* POMC activates MC1R group (MC1R, MC2R, MC3R, MC4R, MC5R).
* F2 group (F2, GZMA, 102106805 [PRSS1_2_3], 102106989 [PRSS1_2_3], 102104141 [PLG], 102102775 [CTSG], 102112651 [CTSG]) activates F2R group (F2R, F2RL1, F2RL2, F2RL3).
* UTS2/UTS2B activates 102101973 [UTS2R]/102110153 [UTS2R]/102110341 [UTS2R].
* 102105660 [AVP] activates AVPR1A group (AVPR1A, AVPR1B, AVPR2, 102104327 [AVPR2]).
* Anandamide/2-Arachidonoylglycerol activates CNR1/CNR2.
* 2-Acetyl-1-alkyl-sn-glycero-3-phosphocholine activates PTAFR.
* CALCB/ADM/IAPP activates CALCR/CALCRL.
* CRH group (CRH, UCN, UCN3, 102112545 [UCN2_3]) activates CRHR1/CRHR2.
* Calcitonin activates CALCR/CALCRL.
* LYPD6/LYPD6B activates CHRNA1 group (CHRNA1, CHRNA2, CHRNA3, CHRNA4, CHRNA5, CHRNA6, CHRFAM7A, CHRNA9, CHRNA10, CHRNB2, CHRNB3, CHRNB4, CHRND, CHRNG, LOC102107326).
* N-Acetylaspartylglutamate activates GRIN1 group (GRIN1, GRIN2A, GRIN2B, GRIN2C, GRIN2D, GRIN3A, GRIN3B).
* 4-Aminobutanoate activates GABRA5 group (GABRA5, GABRA4, GABRA2, GABRA3, GABRA1, GABRA6, GABRB3, GABRB1, GABRB2, GABRD, GABRE, GABRG3, GABRG1, GABRG2, GABRP, 102109890 [GABRP], LOC102107616).
* Acetylcholine activates CHRNA1 group.
* Serotonin activates HTR1E group (HTR1E, HTR1F, HTR1A, HTR1D, HTR1B, HTR2C, HTR2B, HTR2A, HTR4, HTR5A, HTR6, HTR7, LOC102113052, 102106600 [HTR7]).
* Histamine activates HRH1 group (HRH1, HRH2, HRH3, 102099071 [HRH2], 102099817 [HRH2], LOC102107583, LOC102107760, LOC102112817).
* Tyramine/Tryptamine/Octopamine activates TAAR1/TAAR2.
* MLN activates MLNR.
* NMU activates NMUR1/NMUR2.
* NPVF activates NPFFR1.
* PRLH activates PRLHR/102104537 [PRLHR].
* PMCH activates 102101722 [MCHR1].
* GNRH1 activates LOC102105427/LOC102108930.
* TRH activates TRHR/LOC102100543.
* GIP activates GIPR.
* GCG activates GCGR/102113562 [GCGR].
* GCG activates GLP1R/GLP2R.
* ATP/UTP/ADP activates P2RX1 group (P2RX1, P2RX3, P2RX4, P2RX5, P2RX6).
* L-Glutamate activates GRIA1 group (GRIA1, GRIA2, GRIA3, GRIA4, GRIK1, GRIK2, GRIK3, GRIK4, GRID1, GRID2, GRIN1, GRIN2A, GRIN2B, GRIN2C, GRIN2D, GRIN3A, GRIN3B).
* L-Aspartate activates GRIA1 group.
* L-Cysteate activates GRIA1 group.
* L-Homocysteic acid activates GRIA1 group.
* APELA activates APLNR.
* AGT activates AGTR1/AGTR2.
* NPY/PYY activates NPY1R group (NPY1R, NPY2R, NPY4R2, NPY5R, GPR83, 102110970 [NPY2R], 102104826 [NPY6R], 102102200 [GPR83], 102103556 [GPR83]).
* NPW activates NPBWR1/NPBWR2.
* NPS activates NPSR1.
* FSHB/CGA activates FSHR.
* CGA/102107867 [LHB] activates LHCGR.
* TSHB/CGA activates TSHR.
* GPHB5 activates TSHR.
* Melatonin activates GPR50/MTNR1A/MTNR1B.
* 1-Acyl-sn-glycerol 3-phosphate activates LPAR4 group (LPAR4, LPAR1, LPAR2, LPAR3, 102105561 [LPAR1]).
* PTH activates PTH1R/102102716 [PTH1R].
* ADCYAP1 activates ADCYAP1R1.
* Glycine activates GLRA1 group (GLRA1, GLRA2, GLRA3, GLRB).
* beta-Alanine activates GLRA1 group.
* Taurine activates GLRA1 group.
* N-Arachidonyldopamine activates TRPV1.
* NMB/GRP activates NMBR/GRPR/BRS3.
* KNG1 activates BDKRB1/BDKRB2.
* C3 activates C3AR1.
* Bombesin activates NMBR/GRPR/BRS3.
* NTS activates NTSR1.
* POMC group (POMC, PENK, PDYN, PNOC) activates OPRD1 group (OPRD1, OPRK1, OPRM1, OPRL1).
* QRFP activates QRFPR.
* Morphine activates OPRD1 group.
* Endomorphin-1/Endomorphin-2 activates OPRD1 group.
* Prostaglandin D2 activates PTGDR.
* Prostaglandin E2 activates PTGER2/PTGER3/PTGER4.
* Sphingosine 1-phosphate/Sphinganine 1-phosphate activates S1PR1 group (S1PR1, S1PR3, S1PR2, S1PR4).
* Leukotriene B4 activates 102105374 [LTB4R1].
* VIP activates VIPR2 group (VIPR2, 102101369 [VIPR1], 102101469 [VIPR1], 102110911 [VIPR1]).
* N-Oleoyldopamine activates TRPV1.
* Anandamide activates TRPV1.
* Porphyrin activates TSPO/TSPO2.
* Palmitoylethanolamide activates TRPV1.
* C5 activates 102111852 [C5AR1].
* CCK activates CCKAR/CCKBR.
* 102105474 [OXT] activates OXTR.
* SST/CORT activates SSTR1 group (SSTR1, SSTR2, SSTR3, SSTR4, SSTR5).
* HCRT activates HCRTR2.
* Prostaglandin F2alpha activates PTGFR.
* Thromboxane A2 activates TBXA2R.
* AGT activates MAS1.
* INSL5/102110575 [RLN3] activates RXFP1/RXFP3.
* L-Glutamate/L-Aspartate/L-Cysteate activates GRM1 group (GRM1, GRM2, GRM3, GRM4, GRM5, GRM7, GRM8, 102104191 [GRM6]).
* 102100455 [GH]/102108332 [GH] activates GHR.
* Cortisol activates NR3C1.
* Triiodothyronine/Thyroxine activates THRA/THRB.
* EDN1/EDN2/EDN3 activates EDNRA/EDNRB/102107001 [EDNRB].
* GAL activates GALR1 group (GALR1, GALR2, GALR3, 102105745 [GALR1]).
* SPX activates GALR1 group.
* TAC1 activates TACR1.
* TAC1 activates TACR2.
* Adenosine activates ADORA2A group (ADORA2A, ADORA2B, ADORA3, 102104539 [ADORA1]).
* ATP/UTP/ADP activates P2RY2 group (P2RY2, P2RY1, P2RY4, P2RY6, LPAR6, LPAR4, P2RY14, P2RY8, P2RY13, 102100005 [P2RY1], 106628032 [P2RY1], 102100977 [P2RY10], 102101170 [P2RY10], 102114312 [CXCR8], 102114507 [CXCR8], 106628514 [CXCR8]).
* Leukotriene C4/Leukotriene D4/Leukotriene E4 activates CYSLTR1/CYSLTR2.
* 4-Aminobutanoate activates GABBR1/GABBR2/GPR156.
* 106628856 [LEP] activates LEPR.
* PRL/102100779 [PRL] activates PRLR.
* Progesterone activates PGRMC2/PGRMC1.
* Progesterone activates PAQR9.
* Progesterone activates PGRMC2/PGRMC1.

Genes
* 102106805: trypsin I-P1-like [K01312; EC 3.4.21.4]
* 102106989: trypsin-like [K01312; EC 3.4.21.4]
* F2 (102114657): prothrombin isoform X2 [K01313; EC 3.4.21.5]
* 102104141: plasminogen-like [K01315; EC 3.4.21.7]
* 102102775: mast cell protease 1A-like [K01319; EC 3.4.21.20]
* 102112651: cathepsin G-like [K01319; EC 3.4.21.20]
* GZMA (102106832): granzyme A [K01352; EC 3.4.21.78]
* KNG1 (102110516): kininogen-1 isoform X1 [K03898]
* F2R (102108910): proteinase-activated receptor 1 isoform X1 [K03914]
* BDKRB1 (102102183): B1 bradykinin receptor [K03915]
* BDKRB2 (102111629): B2 bradykinin receptor [K03916]
* C3 (102102912): complement C3 isoform X1 [K03990]
* C5 (102107736): complement C5 [K03994]
* C3AR1 (102101481): C3a anaphylatoxin chemotactic receptor [K04009]
* 102111852: C5a anaphylatoxin chemotactic receptor 1-like [K04010]
* CHRM2 (102103691): muscarinic acetylcholine receptor M2 isoform X2 [K04130]
* CHRM3 (102110816): muscarinic acetylcholine receptor M3 [K04131]
* CHRM4 (102100125): muscarinic acetylcholine receptor M4 [K04132]
* CHRM5 (102103122): muscarinic acetylcholine receptor M5 [K04133]
* ADRA1A (102108110): alpha-1A adrenergic receptor [K04135]
* ADRA1B (102105127): alpha-1B adrenergic receptor [K04136]
* ADRA1D (102104078): alpha-1D adrenergic receptor [K04137]
* ADRA2A (102109587): alpha-2A adrenergic receptor [K04138]
* LOC102102017 (102102017): alpha-2Db adrenergic receptor-like [K04140]
* ADRA2C (102111432): alpha-2C adrenergic receptor [K04140]
* ADRB1 (102113245): beta-1 adrenergic receptor [K04141]
* ADRB2 (102102944): beta-2 adrenergic receptor [K04142]
* ADRB3 (102111297): beta-3 adrenergic receptor [K04143]
* DRD1 (102111882): D(1A) dopamine receptor [K04144]
* DRD2 (102106330): D(2) dopamine receptor isoform X1 [K04145]
* DRD3 (102110328): D(3) dopamine receptor [K04146]
* DRD4 (102106131): D(4) dopamine receptor [K04147]
* HRH1 (102105211): histamine H1 receptor [K04149]
* 102099071: probable G-protein coupled receptor No9 [K04150]
* 102099817: histamine H2 receptor-like [K04150]
* HRH2 (102100003): histamine H2 receptor-like [K04150]
* LOC102107583 (102107583): histamine H3 receptor-like [K04151]
* LOC102107760 (102107760): histamine H3 receptor-like [K04151]
* HRH3 (102108815): histamine H3 receptor [K04151]
* LOC102112817 (102112817): histamine H3 receptor-like [K04151]
* HTR1E (102102298): 5-hydroxytryptamine receptor 1E [K04153]
* HTR1F (102102375): 5-hydroxytryptamine receptor 1F [K04153]
* HTR1A (102103881): 5-hydroxytryptamine receptor 1A [K04153]
* HTR1D (102108773): 5-hydroxytryptamine receptor 1D [K04153]
* HTR1B (102113168): 5-hydroxytryptamine receptor 1B [K04153]
* HTR2C (102100868): 5-hydroxytryptamine receptor 2C isoform X1 [K04157]
* HTR2B (102101838): 5-hydroxytryptamine receptor 2B [K04157]
* HTR2A (102106216): 5-hydroxytryptamine receptor 2A isoform X1 [K04157]
* HTR4 (102104944): 5-hydroxytryptamine receptor 4 [K04160]
* LOC102113052 (102113052): 5-hydroxytryptamine receptor 5B-like [K04161]
* HTR5A (102114614): 5-hydroxytryptamine receptor 5A [K04161]
* HTR6 (102102205): 5-hydroxytryptamine receptor 6 [K04162]
* HTR7 (102103601): 5-hydroxytryptamine receptor 7 [K04163]
* 102106600: 5-hydroxytryptamine receptor 7-like [K04163]
* AGTR1 (102112440): type-1 angiotensin II receptor [K04166]
* AGTR2 (102108224): type-2 angiotensin II receptor [K04167]
* NMBR (102104563): neuromedin-B receptor [K04168]
* GRPR (102109279): gastrin-releasing peptide receptor [K04169]
* BRS3 (102107182): bombesin receptor subtype-3 [K04170]
* APLNR (102113141): apelin receptor [K04174]
* CCKAR (102110685): cholecystokinin receptor type A [K04194]
* CCKBR (102103686): gastrin/cholecystokinin type B receptor [K04195]
* EDNRA (102112626): endothelin-1 receptor [K04197]
* EDNRB (102101313): endothelin B receptor [K04198]
* 102107001: endothelin B receptor-like [K04198]
* MC1R (106628659): melanocyte-stimulating hormone receptor [K04199]
* MC2R (102112468): adrenocorticotropic hormone receptor [K04200]
* MC3R (102107424): melanocortin receptor 3 [K04201]
* MC4R (102114186): melanocortin receptor 4 [K04202]
* MC5R (102112158): melanocortin receptor 5 [K04203]
* NPY1R (102110243): neuropeptide Y receptor type 1 [K04204]
* NPY2R (102106026): neuropeptide Y receptor type 2 [K04205]
* 102110970: neuropeptide Y receptor type 2-like [K04205]
* NPY4R2 (102113552): neuropeptide Y receptor type 4-like [K04206]
* NPY5R (102110435): neuropeptide Y receptor type 5 [K04207]
* 102104826: neuropeptide Y receptor type 6-like [K04208]
* 102102200: probable G-protein coupled receptor 83 [K04210]
* 102103556: probable G-protein coupled receptor 83 [K04210]
* GPR83 (102107754): probable G-protein coupled receptor 83 [K04210]
* NTSR1 (102099336): neurotensin receptor type 1 [K04211]
* OPRD1 (102101358): delta-type opioid receptor isoform X2 [K04213]
* OPRK1 (102106916): kappa-type opioid receptor isoform X1 [K04214]
* OPRM1 (102110186): mu-type opioid receptor [K04215]
* OPRL1 (102110206): nociceptin receptor [K04216]
* SSTR1 (102108317): somatostatin receptor type 1 [K04217]
* SSTR2 (102113642): somatostatin receptor type 2 [K04218]
* SSTR3 (102106756): somatostatin receptor type 3 [K04219]
* SSTR4 (102101534): somatostatin receptor type 4 [K04220]
* SSTR5 (102100002): somatostatin receptor type 5 [K04221]
* TACR1 (102104311): substance-P receptor [K04222]
* TACR2 (102102338): substance-K receptor [K04223]
* TACR3 (102111130): neuromedin-K receptor [K04224]
* AVPR1A (102110756): vasopressin V1a receptor [K04226]
* AVPR1B (102105205): vasopressin V1b receptor [K04227]
* 102104327: arg8-vasotocin receptor-like [K04228]
* AVPR2 (102111850): vasopressin V2 receptor [K04228]
* OXTR (102106864): oxytocin receptor [K04229]
* GALR1 (102101140): galanin receptor type 1 [K04230]
* 102105745: galanin receptor type 1-like [K04230]
* GALR2 (102105252): galanin receptor type 2 [K04231]
* GALR3 (102109849): galanin receptor type 3 [K04232]
* F2RL1 (102110361): proteinase-activated receptor 2 [K04234]
* F2RL2 (106628685): proteinase-activated receptor 3 [K04235]
* F2RL3 (102105271): LOW QUALITY PROTEIN: proteinase-activated receptor 4 [K04236]
* HCRTR2 (102105602): orexin receptor type 2 [K04239]
* NPFFR1 (102099731): neuropeptide FF receptor 1 [K04240]
* 102101973: LOW QUALITY PROTEIN: urotensin-2 receptor-like [K04241]
* 102110153: urotensin-2 receptor-like isoform X1 [K04241]
* 102110341: urotensin-2 receptor-like [K04241]
* FSHR (102102941): follicle-stimulating hormone receptor [K04247]
* LHCGR (102103132): lutropin-choriogonadotropic hormone receptor [K04248]
* TSHR (102111924): thyrotropin receptor isoform X1 [K04249]
* PTGER2 (102103262): prostaglandin E2 receptor EP2 subtype [K04259]
* PTGER3 (102111740): prostaglandin E2 receptor EP3 subtype [K04260]
* PTGER4 (102112129): prostaglandin E2 receptor EP4 subtype [K04261]
* PTGFR (102113860): prostaglandin F2-alpha receptor isoform X1 [K04262]
* TBXA2R (102103217): thromboxane A2 receptor [K04264]
* 102104539: adenosine receptor A1 [K04265]
* ADORA2A (102111270): adenosine receptor A2a [K04266]
* ADORA2B (102107785): adenosine receptor A2b [K04267]
* ADORA3 (102100812): adenosine receptor A3 [K04268]
* P2RY2 (102112618): P2Y purinoceptor 2 [K04269]
* 102100005: P2Y purinoceptor 1-like [K04270]
* P2RY1 (102110902): P2Y purinoceptor 1 [K04270]
* 106628032: P2Y purinoceptor 1-like [K04270]
* P2RY4 (102101720): P2Y purinoceptor 4 [K04271]
* P2RY6 (102112428): P2Y purinoceptor 6 [K04272]
* LPAR6 (102104985): lysophosphatidic acid receptor 6 [K04273]
* 102100977: putative P2Y purinoceptor 10 [K04274]
* 102101170: putative P2Y purinoceptor 10 [K04274]
* LPAR4 (102099403): lysophosphatidic acid receptor 4 [K04275]
* 102114312: G-protein coupled receptor 35-like isoform X1 [K04276]
* 102114507: G-protein coupled receptor 35-like [K04276]
* 106628514: G-protein coupled receptor 35-like [K04276]
* CNR1 (102104259): cannabinoid receptor 1 [K04277]
* CNR2 (102112261): cannabinoid receptor 2 [K04278]
* PTAFR (102108046): platelet-activating factor receptor [K04279]
* LOC102105427 (102105427): gonadotropin-releasing hormone II receptor-like [K04280]
* LOC102108930 (102108930): gonadotropin-releasing hormone II receptor-like [K04280]
* LOC102100543 (102100543): thyrotropin-releasing hormone receptor-like [K04282]
* TRHR (102114270): thyrotropin-releasing hormone receptor [K04282]
* GHSR (102104523): LOW QUALITY PROTEIN: growth hormone secretagogue receptor type 1 [K04284]
* GPR50 (102103764): melatonin-related receptor [K04285]
* MTNR1A (102108252): melatonin receptor type 1A [K04285]
* MTNR1B (102105967): melatonin receptor type 1B [K04286]
* S1PR1 (102113554): sphingosine 1-phosphate receptor 1 [K04288]
* 102105561: lysophosphatidic acid receptor 1-like [K04289]
* LPAR1 (102111782): lysophosphatidic acid receptor 1 [K04289]
* S1PR3 (102110353): sphingosine 1-phosphate receptor 3 [K04290]
* LPAR2 (102112903): lysophosphatidic acid receptor 2 [K04291]
* S1PR2 (102114759): sphingosine 1-phosphate receptor 2 [K04292]
* S1PR4 (102102587): sphingosine 1-phosphate receptor 4 [K04293]
* LPAR3 (102111144): lysophosphatidic acid receptor 3 [K04294]
* 102105374: leukotriene B4 receptor 1-like [K04296]
* P2RY14 (102108755): P2Y purinoceptor 14 [K04299]
* MAS1 (102104687): proto-oncogene Mas [K04303]
* RXFP1 (102108491): relaxin receptor 1 [K04306]
* PRLHR (102101764): prolactin-releasing peptide receptor [K04314]
* 102104537: prolactin-releasing peptide receptor-like [K04314]
* 102101722: melanin-concentrating hormone receptor 1-like [K04320]
* CYSLTR1 (102101344): cysteinyl leukotriene receptor 1 [K04322]
* CYSLTR2 (102099926): cysteinyl leukotriene receptor 2 [K04323]
* PTGDR (102103446): prostaglandin D2 receptor [K04332]
* CALCR (102099496): calcitonin receptor [K04576]
* CALCRL (102112579): calcitonin gene-related peptide type 1 receptor [K04577]
* CRHR1 (102099242): corticotropin-releasing factor receptor 1 isoform X1 [K04578]
* CRHR2 (102110154): corticotropin-releasing factor receptor 2 isoform X1 [K04579]
* GIPR (102105158): gastric inhibitory polypeptide receptor [K04580]
* GLP1R (102106718): glucagon-like peptide 1 receptor [K04581]
* GLP2R (102113072): glucagon-like peptide 2 receptor [K04582]
* GCGR (102106460): glucagon receptor [K04583]
* 102113562: glucagon receptor-like [K04583]
* GHRHR (102101286): growth hormone-releasing hormone receptor [K04584]
* 102102716: parathyroid hormone\/parathyroid hormone-related peptide receptor-like [K04585]
* PTH1R (102113833): parathyroid hormone\/parathyroid hormone-related peptide receptor [K04585]
* ADCYAP1R1 (102110717): pituitary adenylate cyclase-activating polypeptide type I receptor [K04587]
* SCTR (102104868): secretin receptor isoform X1 [K04588]
* 102101369: vasoactive intestinal polypeptide receptor 1-like [K04589]
* 102101469: vasoactive intestinal polypeptide receptor 1-like [K04589]
* 102110911: vasoactive intestinal polypeptide receptor [K04589]
* VIPR2 (102102332): vasoactive intestinal polypeptide receptor 2 [K04590]
* GRM1 (102107527): metabotropic glutamate receptor 1 isoform X1 [K04603]
* GRM5 (102104616): metabotropic glutamate receptor 5 [K04604]
* GRM2 (102105121): metabotropic glutamate receptor 2 [K04605]
* GRM3 (102113129): metabotropic glutamate receptor 3 isoform X1 [K04606]
* GRM4 (102110281): metabotropic glutamate receptor 4 [K04607]
* 102104191: metabotropic glutamate receptor 6 [K04608]
* GRM7 (102107228): metabotropic glutamate receptor 7 [K04609]
* GRM8 (102110564): metabotropic glutamate receptor 8 [K04610]
* GABBR1 (102099306): gamma-aminobutyric acid type B receptor subunit 1 [K04615]
* GABBR2 (102106353): gamma-aminobutyric acid type B receptor subunit 2 [K04615]
* GPR156 (102099763): LOW QUALITY PROTEIN: probable G-protein coupled receptor 156 [K04617]
* CHRNA1 (102104386): nicotinic acetylcholine receptor alpha-1 [K04803]
* CHRNA2 (102113222): nicotinic acetylcholine receptor alpha-2 [K04804]
* CHRNA3 (102100718): nicotinic acetylcholine receptor alpha-3 [K04805]
* CHRNA4 (102112298): nicotinic acetylcholine receptor alpha-4 [K04806]
* CHRNA5 (102111573): nicotinic acetylcholine receptor alpha-5 [K04807]
* CHRNA6 (102109627): nicotinic acetylcholine receptor alpha-6 [K04808]
* LOC102107326 (102107326): nicotinic acetylcholine receptor alpha-7 [K04809]
* CHRFAM7A (102109591): CHRNA7-FAM7A fusion protein [K04809]
* CHRNA9 (102105844): nicotinic acetylcholine receptor alpha-9 [K04810]
* CHRNA10 (102111829): nicotinic acetylcholine receptor alpha-10 [K04811]
* CHRNB2 (102105773): nicotinic acetylcholine receptor beta-2 [K04813]
* CHRNB3 (102109801): nicotinic acetylcholine receptor beta-3 [K04814]
* CHRNB4 (102100528): nicotinic acetylcholine receptor beta-4 [K04815]
* CHRND (102104287): nicotinic acetylcholine receptor delta [K04816]
* CHRNG (102104522): nicotinic acetylcholine receptor gamma [K04818]
* TAAR1 (102100282): trace amine-associated receptor 1 [K05051]
* TAAR2 (102102003): LOW QUALITY PROTEIN: trace amine-associated receptor 2 [K05051]
* NMUR1 (102101778): neuromedin-U receptor 1 [K05052]
* NMUR2 (102100300): neuromedin-U receptor 2 [K05053]
* LEPR (102100960): leptin receptor [K05062]
* GHR (102101864): growth hormone receptor [K05080]
* PRLR (102099278): prolactin receptor [K05081]
* GABRA5 (102100579): gamma-aminobutyric acid receptor subunit alpha [K05175]
* GABRA4 (102102001): gamma-aminobutyric acid receptor subunit alpha [K05175]
* GABRA2 (102102297): gamma-aminobutyric acid receptor subunit alpha [K05175]
* GABRA3 (102107905): gamma-aminobutyric acid receptor subunit alpha [K05175]
* GABRA1 (102111204): gamma-aminobutyric acid receptor subunit alpha [K05175]
* GABRA6 (102111388): gamma-aminobutyric acid receptor subunit alpha [K05175]
* GABRB3 (102100764): gamma-aminobutyric acid receptor subunit beta [K05181]
* GABRB1 (102101574): gamma-aminobutyric acid receptor subunit beta [K05181]
* GABRB2 (102111578): gamma-aminobutyric acid receptor subunit beta [K05181]
* GABRD (102104595): gamma-aminobutyric acid receptor subunit delta [K05184]
* GABRE (102108093): gamma-aminobutyric acid receptor subunit epsilon [K05185]
* GABRG3 (102100399): gamma-aminobutyric acid receptor subunit gamma [K05186]
* GABRG1 (102102479): gamma-aminobutyric acid receptor subunit gamma [K05186]
* GABRG2 (102111025): gamma-aminobutyric acid receptor subunit gamma [K05186]
* GABRP (102102592): gamma-aminobutyric acid receptor subunit pi [K05189]
* 102109890: gamma-aminobutyric acid receptor subunit pi [K05189]
* LOC102107616 (102107616): gamma-aminobutyric acid receptor subunit theta [K05192]
* GLRA1 (102099879): glycine receptor subunit alpha-1 isoform X1 [K05193]
* GLRA2 (102106658): glycine receptor alpha-2 [K05194]
* GLRA3 (102100403): glycine receptor alpha-3 [K05195]
* GLRB (102107151): glycine receptor subunit beta [K05196]
* GRIA1 (102100484): glutamate receptor 1 [K05197]
* GRIA2 (102107469): glutamate receptor 2 [K05198]
* GRIA3 (102100930): glutamate receptor 3 [K05199]
* GRIA4 (102112464): glutamate receptor 4 [K05200]
* GRIK1 (102111885): glutamate receptor, ionotropic kainate 1 [K05201]
* GRIK2 (102111190): glutamate receptor, ionotropic kainate 2 [K05202]
* GRIK3 (102112314): glutamate receptor, ionotropic kainate 3 [K05203]
* GRIK4 (102114746): glutamate receptor, ionotropic kainate 4 [K05204]
* GRID1 (102106923): glutamate receptor delta-1 subunit [K05206]
* GRID2 (102102358): glutamate receptor delta-2 subunit [K05207]
* GRIN1 (102108893): glutamate receptor ionotropic, NMDA 1 isoform X1 [K05208]
* GRIN2A (102113741): glutamate receptor ionotropic, NMDA 2A isoform X1 [K05209]
* GRIN2B (102112194): glutamate receptor ionotropic, NMDA 2B [K05210]
* GRIN2C (102102883): glutamate receptor ionotropic, NMDA 2C [K05211]
* GRIN2D (102106210): LOW QUALITY PROTEIN: glutamate receptor ionotropic, NMDA 2D [K05212]
* GRIN3A (102102971): glutamate receptor ionotropic, NMDA 3A [K05213]
* GRIN3B (102114144): glutamate receptor ionotropic, NMDA 3B [K05214]
* P2RX1 (102102022): P2X purinoceptor 1 [K05215]
* P2RX3 (102113330): P2X purinoceptor 3 [K05217]
* P2RX4 (102112929): P2X purinoceptor 4 isoform X2 [K05218]
* P2RX5 (102105994): P2X purinoceptor 5 isoform X1 [K05219]
* P2RX6 (102100542): P2X purinoceptor 6 isoform X1 [K05221]
* TRPV1 (102104952): transient receptor potential cation channel subfamily V member 1 [K05222]
* NMB (102103727): neuromedin-B [K05223]
* GRP (102111052): gastrin-releasing peptide [K05224]
* CCK (102106731): cholecystokinin [K05226]
* EDN3 (102109539): endothelin-3 [K05227]
* POMC (102112401): pro-opiomelanocortin [K05228]
* PMCH (102113327): pro-MCH [K05229]
* NPY (102113045): pro-neuropeptide Y [K05232]
* PYY (102104369): peptide YY [K05233]
* NTS (102110126): neurotensin\/neuromedin N [K05235]
* SST (102100304): somatostatin [K05237]
* CORT (102106326): cortistatin [K05238]
* TAC1 (102102609): protachykinin-1 isoform X1 [K05239]
* 102105660: vasotocin-neurophysin VT [K05242]
* 102105474: neurophysin 1-like [K05243]
* GAL (102102936): galanin peptides [K05244]
* HCRT (102101299): orexin [K05246]
* UTS2 (102113010): LOW QUALITY PROTEIN: urotensin-2 [K05248]
* NMU (102103355): neuromedin-U [K05249]
* FSHB (102103936): follitropin subunit beta [K05250]
* TSHB (102111041): thyrotropin subunit beta [K05251]
* GNRH1 (102106528): progonadoliberin-1 [K05252]
* TRH (102104575): thyrotropin releasing hormone [K05253]
* CRH (102114337): corticoliberin [K05256]
* UCN3 (102105697): urocortin-3 [K05257]
* 102112545: urocortin-3-like [K05257]
* GIP (102106769): gastric inhibitory polypeptide [K05258]
* GCG (102107410): glucagon [K05259]
* PTH (102107012): parathyroid hormone [K05261]
* ADCYAP1 (102102000): pituitary adenylate cyclase-activating polypeptide [K05262]
* VIP (102109518): VIP peptides isoform X1 [K05264]
* MLN (102108167): promotilin [K05265]
* MLNR (102099740): motilin receptor [K05266]
* NPBWR1 (102106089): neuropeptides B\/W receptor type 1 [K05268]
* PRLH (102106356): prolactin-releasing peptide [K05269]
* 106628856: leptin-like [K05424]
* 102100455: somatotropin [K05438]
* 102108332: somatotropin-like [K05438]
* PRL (102099089): prolactin [K05439]
* 102100779: prolactin-like [K05439]
* THRA (102110541): thyroid hormone receptor alpha [K05547]
* TSPO (102102165): translocator protein [K05770]
* TSPO2 (102107623): translocator protein [K05770]
* NR3C1 (102103978): glucocorticoid receptor [K05771]
* 102101295: D(1) dopamine receptor-like [K05840]
* DRD5 (102109760): D(1B) dopamine receptor [K05840]
* 102112671: D(1) dopamine receptor-like [K05840]
* IAPP (102109306): islet amyloid polypeptide [K08039]
* THRB (102109583): thyroid hormone receptor beta [K08362]
* NPSR1 (102100468): neuropeptide S receptor [K08376]
* NPBWR2 (102107899): neuropeptides B\/W receptor type 2 [K08377]
* QRFPR (102106521): pyroglutamylated RFamide peptide receptor [K08378]
* P2RY8 (102112333): P2Y purinoceptor 8 [K08386]
* P2RY13 (102108580): P2Y purinoceptor 13 [K08388]
* RXFP3 (102100683): relaxin-3 receptor 1 [K08397]
* 102107867: lutropin subunit beta-like [K08521]
* CGA (102102480): glycoprotein hormones alpha chain [K08522]
* AGT (102102481): angiotensinogen isoform X1 [K09821]
* CALCB (102109978): calcitonin gene-related peptide 2 isoform X1 [K12332]
* ADM (102100558): ADM [K12333]
* PDYN (102105623): proenkephalin-B [K15840]
* EDN1 (102105741): endothelin-1 [K16366]
* EDN2 (102106392): endothelin-2 [K16367]
* PGRMC2 (102103499): membrane-associated progesterone receptor component 2 [K17278]
* PGRMC1 (102109969): membrane-associated progesterone receptor component 1 [K17278]
* PENK (102102731): proenkephalin-A [K18832]
* 102110575: relaxin-3-like [K22000]
* INSL5 (102101450): insulin-like peptide INSL5 [K22001]
* NPW (102110509): neuropeptide W [K23141]
* UCN (102106076): urocortin [K23142]
* UTS2B (102113752): urotensin-2B isoform X1 [K24267]
* APELA (106628672): apelin receptor early endogenous ligand [K25355]
* LYPD6 (102111922): Ly-6/uPAR domain-containing protein 6 [K25367]
* LYPD6B (102112103): Ly-6/uPAR domain-containing protein 6B [K25368]
* GPHB5 (102100594): glycoprotein hormone beta-5 [K25484]
* NPS (106628471): neuropeptide S [K25691]
* NPVF (102113978): pro-FMRFamide-related neuropeptide VF [K25692]
* QRFP (102099637): orexigenic neuropeptide QRFP [K25693]
* SPX (106628857): spexin [K25694]
* PNOC (102108712): prepronociceptin [K25696]
* PAQR9 (102110592): membrane progestin receptor epsilon [K26170]
* OGFR (102108273): opioid growth factor receptor isoform X1 [K27951]
* OGFRL1 (102110245): opioid growth factor receptor-like protein 1 isoform X1 [K27951]
